MapMan bin: RNA processing > RNA modification > adenosine deamination > tRNA adenosine deaminase (TAD1)
Species: Brassica oleracea
Database: MapMan bin assignment (PLAZA 5.0)
Identifier: 16.5.1.1
Parent bin: RNA processing > RNA modification > adenosine deamination

Genes assigned to this bin (1):
- BolC5t28819H
